Purine and Pyrimidine Biosynthesis in Olleya marilimosa CAM030
Subsystem of EMBL GEMs Olleya marilimosa CAM030, a genome-scale metabolic model of Olleya marilimosa CAM030. It holds 23 reactions and 20 genes.
The model file names no subsystems; reactions are grouped by the subsystem or pathway that their identifiers have in BiGG, VMH, KEGG or MetaCyc, so a group may be only a fragment of its pathway.

1. Adenylosuccinate synthase (ADSS), EC 6.3.4.4
   L-Aspartate + GTP + IMP => N6-(1,2-Dicarboxyethyl)-AMP + GDP + 2 H+ + Phosphate  (cytosol)
   Genes: M890_RS0106355

2. Adenylsuccinate lyase (ADSL1r), EC 4.3.2.2
   N6-(1,2-Dicarboxyethyl)-AMP <=> AMP + Fumarate  (cytosol)
   Genes: purB

3. Adenylosuccinate lyase (ADSL2r), EC 4.3.2.2
   (S)-2-[5-Amino-1-(5-phospho-D-ribosyl)imidazole-4-carboxamido]succinate <=> 5-Amino-1-(5-Phospho-D-ribosyl)imidazole-4-carboxamide + Fumarate  (cytosol)
   Genes: purB

4. Phosphoribosylaminoimidazolecarboxamide formyltransferase (AICART), EC 2.1.2.3
   10-Formyltetrahydrofolate + 5-Amino-1-(5-Phospho-D-ribosyl)imidazole-4-carboxamide <=> 5-Formamido-1-(5-phospho-D-ribosyl)imidazole-4-carboxamide + 5,6,7,8-Tetrahydrofolate  (cytosol)
   Genes: purH

5. IMP cyclohydrolase (IMPC), EC 3.5.4.10
   H2O + IMP <=> 5-Formamido-1-(5-phospho-D-ribosyl)imidazole-4-carboxamide  (cytosol)
   Genes: purH

6. Phosphoribosylglycinamide formyltransferase (GARFT), EC 2.1.2.2
   10-Formyltetrahydrofolate + N1-(5-Phospho-D-ribosyl)glycinamide <=> N2-Formyl-N1-(5-phospho-D-ribosyl)glycinamide + H+ + 5,6,7,8-Tetrahydrofolate  (cytosol)
   Genes: purN

7. Phosphoribosylformylglycinamidine synthase (PRFGS), EC 6.3.5.3
   ATP + N2-Formyl-N1-(5-phospho-D-ribosyl)glycinamide + L-Glutamine + H2O => ADP + 2-(Formamido)-N1-(5-phospho-D-ribosyl)acetamidine + L-Glutamate + H+ + Phosphate  (cytosol)
   Genes: purL

8. Phosphoribosylaminoimidazole synthase (PRAIS), EC 6.3.3.1
   ATP + 2-(Formamido)-N1-(5-phospho-D-ribosyl)acetamidine => ADP + 5-amino-1-(5-phospho-D-ribosyl)imidazole + 2 H+ + Phosphate  (cytosol)
   Genes: purD or M890_RS0106105

9. Aspartate carbamoyltransferase (ASPCT), EC 2.1.3.2
   L-Aspartate + Carbamoyl phosphate => N-Carbamoyl-L-aspartate + H+ + Phosphate  (cytosol)
   Genes: M890_RS0108730

10. Dihydroorotase (DHORTS), EC 3.5.2.3
   (S)-Dihydroorotate + H2O <=> N-Carbamoyl-L-aspartate + H+  (cytosol)
   Genes: M890_RS0103920 or M890_RS0109040

11. CTP synthase (glutamine) (CTPS2), EC 6.3.4.2
   ATP + L-Glutamine + H2O + UTP => ADP + CTP + L-Glutamate + 2 H+ + Phosphate  (cytosol)
   Genes: pyrG

12. Dihydoorotic acid dehydrogenase (quinone8) (DHORD2)
   (S)-Dihydroorotate + Ubiquinone-8 => Orotate + Ubiquinol-8  (cytosol)
   Genes: M890_RS0107120

13. Orotate phosphoribosyltransferase (ORPT), EC 2.4.2.10
   Orotidine 5'-phosphate + Diphosphate <=> Orotate + 5-Phospho-alpha-D-ribose 1-diphosphate  (cytosol)
   Genes: pyrE

14. Glutamine phosphoribosyldiphosphate amidotransferase (GLUPRT), EC 2.4.2.14
   L-Glutamine + H2O + 5-Phospho-alpha-D-ribose 1-diphosphate => L-Glutamate + Diphosphate + 5-Phospho-beta-D-ribosylamine  (cytosol)
   Genes: M890_RS0105845

15. Phosphoribosylglycinamide synthase (PRAGSr), EC 6.3.4.13
   ATP + Glycine + 5-Phospho-beta-D-ribosylamine <=> ADP + N1-(5-Phospho-D-ribosyl)glycinamide + H+ + Phosphate  (cytosol)
   Genes: purD

16. Dihydroorotic acid (menaquinone-8) (DHORD5)
   (S)-Dihydroorotate + Menaquinone 8 => Menaquinol 8 + Orotate  (cytosol)
   Genes: M890_RS0107120

17. Dihydoorotic acid dehydrogenase  irreversible (DHORDi), EC 1.3.99.11
   (S)-Dihydroorotate + O2 => Hydrogen peroxide + Orotate  (cytosol)
   Genes: M890_RS0107120

18. IMP dehydrogenase (IMPD), EC 1.1.1.205
   H2O + IMP + Nicotinamide adenine dinucleotide => H+ + Nicotinamide adenine dinucleotide - reduced + Xanthosine 5'-phosphate  (cytosol)
   Genes: guaB or M890_RS0108340

19. GMP synthase (GMPS), EC 6.3.5.2
   ATP + Ammonium + Xanthosine 5'-phosphate => AMP + GMP + 2 H+ + Diphosphate  (cytosol)
   Genes: guaA

20. Guanylate kinase  GMPdATP (GK2), EC 2.7.4.8
   DATP + GMP <=> DADP + GDP  (cytosol)
   Genes: gmk

21. GMP synthase (GMPS2), EC 6.3.5.2
   ATP + L-Glutamine + H2O + Xanthosine 5'-phosphate => AMP + L-Glutamate + GMP + 2 H+ + Diphosphate  (cytosol)
   Genes: guaA

22. Orotidine-5'-phosphate decarboxylase (OMPDC), EC 4.1.1.23
   H+ + Orotidine 5'-phosphate => CO2 + UMP  (cytosol)
   Genes: pyrF

23. Phosphoribosylaminoimidazolesuccinocarboxamide synthase (PRASCSi), EC 6.3.2.6
   5-amino-1-(5-phospho-D-ribosyl)imidazole-4-carboxylate + L-Aspartate + ATP => (S)-2-[5-Amino-1-(5-phospho-D-ribosyl)imidazole-4-carboxamido]succinate + ADP + H+ + Phosphate  (cytosol)
   Genes: M890_RS0108190